External stimuli response > pathogen > defense mechanisms > systemic acquired resistance (SAR) > pipecolic acid metabolism > cyclodeaminase (SARD4)
Chenopodium quinoa, MapMan bin assignment (PLAZA 5.0)

Identifier: 26.9.3.1.5.2
Parent bin: External stimuli response > pathogen > defense mechanisms > systemic acquired resistance (SAR) > pipecolic acid metabolism

Genes assigned to this bin (2):
- LOC110729576 (delta(1)-pyrroline-2-carboxylate reductase-like)
- LOC110693882 (delta(1)-pyrroline-2-carboxylate reductase-like)
